Organism: Cenchrus purpureus
Source: MapMan bin assignment (PLAZA 5.0)

Methylsterol monooxygenase component SMO1 (6):
GWHGAORA009544, GWHGAORA013677, GWHGAORA013685, GWHGAORA028224, GWHGAORA032732, GWHGAORA052938

Methylsterol monooxygenase component SMO2 (3):
GWHGAORA032441, GWHGAORA043120, GWHGAORA043931

3-beta hydroxysteroid dehydrogenase component CSD (12):
GWHGAORA007554, GWHGAORA027821, GWHGAORA027822, GWHGAORA027854, GWHGAORA027855, GWHGAORA027856, GWHGAORA027858, GWHGAORA048250, GWHGAORA056277, GWHGAORA056278, GWHGAORA056279, GWHGAORA056281

Sterone ketoreductase component SKR (10):
GWHGAORA046792, GWHGAORA018163, GWHGAORA061096, GWHGAORA025594, GWHGAORA052386, GWHGAORA010185, GWHGAORA018164, GWHGAORA042324, GWHGAORA018166, GWHGAORA052384

Scaffold protein component ERG28 (19):
GWHGAORA064458, GWHGAORA019145, GWHGAORA001517, GWHGAORA001105, GWHGAORA034405, GWHGAORA043442, GWHGAORA014746, GWHGAORA001104, GWHGAORA001108, GWHGAORA019146, GWHGAORA001519, GWHGAORA051457, GWHGAORA051460, GWHGAORA001115, GWHGAORA001106, GWHGAORA001110, GWHGAORA034473, GWHGAORA001521, GWHGAORA001524

MapMan bin: Lipid metabolism > phytosterol biosynthesis > phytosterol C4-demethylation complex
Identifier: 5.5.2
Parent bin: Lipid metabolism > phytosterol biosynthesis
Child terms with annotated genes: Lipid metabolism > phytosterol biosynthesis > phytosterol C4-demethylation complex > methylsterol monooxygenase component SMO1 (6); Lipid metabolism > phytosterol biosynthesis > phytosterol C4-demethylation complex > methylsterol monooxygenase component SMO2 (3); Lipid metabolism > phytosterol biosynthesis > phytosterol C4-demethylation complex > 3-beta hydroxysteroid dehydrogenase component CSD (12); Lipid metabolism > phytosterol biosynthesis > phytosterol C4-demethylation complex > sterone ketoreductase component SKR (10); Lipid metabolism > phytosterol biosynthesis > phytosterol C4-demethylation complex > scaffold protein component ERG28 (19)
